L-proline biosynthesis in Marinomonas fungiae

Class: Amino-acid biosynthesis. Proteins placed by automatic annotation (unreviewed entries).

Sub-pathway: L-glutamate 5-semialdehyde from L-glutamate
Step 1 of 2: glutamate 5-kinase (EC 2.7.2.11). Genes: proB (Ga0061065_104339, A0A0K6ILB6)
  L-glutamate + ATP = L-glutamyl 5-phosphate + ADP [RHEA:14877]
Step 2 of 2: glutamate-5-semialdehyde dehydrogenase (EC 1.2.1.41). Genes: proA (Ga0061065_101218, A0A0K6IGW3)
  L-glutamate 5-semialdehyde + phosphate + NADP(+) = L-glutamyl 5-phosphate + NADPH + H(+) [RHEA:19541]

Sub-pathway: L-proline from L-glutamate 5-semialdehyde
Step 1 of 1: pyrroline-5-carboxylate reductase (EC 1.5.1.2). Genes: proC (Ga0061065_11133, A0A0K6IQR4)
  L-proline + NAD(+) = (S)-1-pyrroline-5-carboxylate + NADH + 2 H(+) [RHEA:14105]
  L-proline + NADP(+) = (S)-1-pyrroline-5-carboxylate + NADPH + 2 H(+) [RHEA:14109]
